L-tryptophan biosynthesis in Sphingomonas piscis

Class: Amino-acid biosynthesis. Proteins placed by automatic annotation (unreviewed entries).

Sub-pathway: L-tryptophan from chorismate
Step 2 of 5: anthranilate phosphoribosyltransferase (EC 2.4.2.18). Genes: trpD (G7077_04955, A0A6G7YNN5)
  N-(5-phospho-beta-D-ribosyl)anthranilate + diphosphate = 5-phospho-alpha-D-ribose 1-diphosphate + anthranilate [RHEA:11768]
Step 4 of 5: indole-3-glycerol-phosphate synthase (EC 4.1.1.48); phosphoribosylanthranilate isomerase (EC 5.3.1.24). Genes: trpCF (G7077_04950, A0A6G7YNM9)
  1-(2-carboxyphenylamino)-1-deoxy-D-ribulose 5-phosphate + H(+) = (1S,2R)-1-C-(indol-3-yl)glycerol 3-phosphate + CO2 + H2O [RHEA:23476]
  N-(5-phospho-beta-D-ribosyl)anthranilate = 1-(2-carboxyphenylamino)-1-deoxy-D-ribulose 5-phosphate [RHEA:21540]
Step 5 of 5: tryptophan synthase (EC 4.2.1.20). Genes: trpB (G7077_04945, A0A6G7YNP0), trpA (G7077_04940, A0A6G7YNP6)
  (1S,2R)-1-C-(indol-3-yl)glycerol 3-phosphate + L-serine = D-glyceraldehyde 3-phosphate + L-tryptophan + H2O [RHEA:10532]
